Organism: Escherichia coli Nissle 1917
Source: ECOL316435-WGSCyc 22.0 (computationally predicted pathway/genome database)

Reactions in order:
1. ethanol + NAD+ <=> acetaldehyde + NADH + H+ (EC 1.1.1.1)
   enzyme: Alcohol dehydrogenase, encoded by GNBM-2183, GNBM-1762, GNBM-4474, GNBM-2521, GNBM-1450, GNBM-4425, GNBM-2843, GNBM-3528
2. acetaldehyde + coenzyme A + NAD+ <=> acetyl-CoA + NADH + H+ (EC 1.2.1.10)
   enzyme: Alcohol dehydrogenase, encoded by GNBM-2521

Genes (8): GNBM-2183, GNBM-1762, GNBM-4474, GNBM-2521, GNBM-1450, GNBM-4425, GNBM-2843, GNBM-3528

Pathway name: ethanol degradation I

Identifier: ETOH-ACETYLCOA-ANA-PWY
Synonyms: acetyl-CoA biosynthesis (from alcohol)
Pathway class: Ethanol Degradation
Evidence: computational
